Citrulline-nitric oxide cycle

Organism: Oryza brachyantha
Source: Plant Reactome R-OBR-5633340; GO: nitric oxide biosynthetic process (GO:0006809)

Inferred computationally, by protein orthology, from the curated rice pathway; names of forms and residue numbers follow that pathway's proteins.

Parent pathway: Amino acid metabolism

Steps (the source gives no order; links and order are inferred where one step's product is used by another):

1. L-arginine+NADPH+H++oxygen->L-citrulline+nitric oxide+NADP++H2O
Reaction: L-Arg + NADPH + H+ + O2 -> L-Cit + NO + NADP+ + H2O
Takes place in: plastid stroma
Catalysed by: OB02G10410, nitric-oxide synthase activity (EC 1.14.13.39)
Where:
  L-Arg = L-argininium(1+)
  L-Cit = L-citrulline zwitterion
  NO = nitric oxide
Followed by: step 2

2. Conversion of L-citrulline to L-argininosuccinate
Reaction: L-Asp + L-Cit + ATP -> N-(L-Arginino)succinate + PPi + adenosine 5'-monophosphate
Takes place in: plastid stroma
Catalysed by: LOC102715907, argininosuccinate synthase activity (EC 6.3.4.5)
Where:
  L-Asp = L-aspartate(1-)
  N-(L-Arginino)succinate = (N(omega)-L-arginino)succinate(1-)
Follows, from another pathway: Conversion of L-Ornithine to L-citrulline (in Arginine biosynthesis)

Members (2): LOC102715907, OB02G10410